Organism: Eucalyptus grandis
Source: MapMan bin assignment (PLAZA 5.0)

Genes assigned to this bin (19):
LOC104417319, LOC104419422, LOC104420579, LOC104421151, LOC104423862, LOC104423863, LOC104423864, LOC104423865, LOC104423866, LOC104426505, LOC104427799, LOC104432777, LOC104433708, LOC104437184, LOC104437344, LOC104447016, LOC104450679, LOC104451118, LOC104455826

MapMan bin: Vesicle trafficking > exocytic trafficking > Exocyst complex > component EXO70
Identifier: 22.5.1.1
Parent bin: Vesicle trafficking > exocytic trafficking > Exocyst complex
